Proline degradation in Parasphingopyxis algicola JCM 31719

Genome GCF_013378075.1 (Alphaproteobacteria); 2 of 2 orthologous groups present.

- AdhE, Succinate-semialdehyde dehydrogenase (COG1012; EC 1.2.1.16): HFP57_RS00740 (WP_176867976.1, 454 aa), HFP57_RS01695 (WP_176868143.1, 476 aa), HFP57_RS02025 (WP_176868200.1, 498 aa), HFP57_RS05665 (WP_176868875.1, 482 aa), HFP57_RS05750 (WP_176868891.1, 498 aa), HFP57_RS06425 (WP_176869013.1, 478 aa), HFP57_RS07665 (WP_176869231.1, 500 aa), HFP57_RS09400 (WP_246263000.1, 485 aa), HFP57_RS14180 (WP_176870391.1, 474 aa), HFP57_RS15930 (WP_176870704.1, 490 aa), HFP57_RS15995 (WP_176870715.1, 497 aa), HFP57_RS17795 (WP_176871051.1, 474 aa)
  (1) succinate semialdehyde + NADP(+) + H2O = succinate + NADPH + 2 H(+). (2) succinate semialdehyde + NAD(+) + H2O = succinate + NADH + 2 H(+)
- PutA, Proline dehydrogenase (COG0506; EC 1.5.5.2): HFP57_RS09420 (WP_176869528.1, 1215 aa), HFP57_RS17705 (WP_176871398.1, 990 aa)
  L-proline + a quinone = (S)-1-pyrroline-5-carboxylate + a quinol + H(+)
